DNA damage response > DNA repair polymerase activities > DNA polymerase lambda (POLL)
Cucumis sativus, MapMan bin assignment (MapMan store resource 536)

Identifier: 14.2.4
Parent bin: DNA damage response > DNA repair polymerase activities

Genes assigned to this bin (1):
- csav3_5g031880
